# Cell division > plastid division > plastidic peptidoglycan system > GlcNAc:UDP-N-acetylmuramic acid pentapeptide-PP-undecaprenol formation

Organism: Lotus japonicus
Source: MapMan bin assignment (MapMan store resource 543)

Cell division > plastid division > plastidic peptidoglycan system > GlcNAc:UDP-N-acetylmuramic acid pentapeptide-PP-undecaprenol formation > enzyme MraY (1):
- lotjagi6g1v0308500

Cell division > plastid division > plastidic peptidoglycan system > GlcNAc:UDP-N-acetylmuramic acid pentapeptide-PP-undecaprenol formation > enzyme MurG (1):
lotjagi4g1v0460300

Identifier: 13.5.5.3
Parent bin: Cell division > plastid division > plastidic peptidoglycan system
Child terms with annotated genes: Cell division > plastid division > plastidic peptidoglycan system > GlcNAc:UDP-N-acetylmuramic acid pentapeptide-PP-undecaprenol formation > enzyme MraY (1); Cell division > plastid division > plastidic peptidoglycan system > GlcNAc:UDP-N-acetylmuramic acid pentapeptide-PP-undecaprenol formation > enzyme MurG (1)
